A KEGG organism pathway
Organism: Snodgrassella alvi (Prokaryotes > Bacteria > Betaproteobacteria > Snodgrassella)
Genes are placed on KEGG's reference pathway by orthology. The organism may not use every step.
Only part of this genome's gene assignments is listed here.

## Reactions
  D-Glucose 1-phosphate => UDP-glucose. UTP + D-Glucose 1-phosphate <=> Diphosphate + UDP-glucose (R00289, EC 2.7.7.9). Catalysed by UTP--glucose-1-phosphate uridylyltransferase: SALWKB2_1762, SALWKB2_1997.
  D-Glucose 1-phosphate <=> D-Glucose 6-phosphate (R08639, EC 5.4.2.2). Catalysed by phosphomannomutase / phosphoglucomutase: SALWKB2_1231.
  D-Glucose 6-phosphate <=> D-Fructose 6-phosphate (R00771, EC 5.3.1.9). Catalysed by glucose-6-phosphate isomerase: SALWKB2_2173.

This pathway is Starch and sucrose metabolism - Snodgrassella alvi.
KEGG pathway salv00500
Class: Metabolism > Carbohydrate metabolism
